A KEGG organism pathway
Organism: Aliisedimentitalea scapharcae (Prokaryotes > Bacteria > Alphaproteobacteria > Aliisedimentitalea)
Projected from a reference pathway through KEGG orthologs, so not all of it need apply to this organism.

Reaction sequence 1
1. Oxaloacetate => Phosphoenolpyruvate. ATP + Oxaloacetate <=> ADP + Phosphoenolpyruvate + CO2 (R00341, EC 4.1.1.49). Catalysed by phosphoenolpyruvate carboxykinase (ATP): QEZ52_03480.
2. Phosphoenolpyruvate <=> 2-Phospho-D-glycerate. 2-Phospho-D-glycerate <=> Phosphoenolpyruvate + H2O (R00658, EC 4.2.1.11). Catalysed by enolase 1/2/3: eno (QEZ52_10640).
3. 2-Phospho-D-glycerate <=> 3-Phospho-D-glycerate (R01518, EC 5.4.2.12). Catalysed by 2,3-bisphosphoglycerate-independent phosphoglycerate mutase: gpmI (QEZ52_19465).
4. 3-Phospho-D-glycerate <=> 3-Phospho-D-glyceroyl phosphate. ATP + 3-Phospho-D-glycerate <=> ADP + 3-Phospho-D-glyceroyl phosphate (R01512, EC 2.7.2.3). Catalysed by phosphoglycerate kinase: QEZ52_09775.
5. 3-Phospho-D-glyceroyl phosphate <=> D-Glyceraldehyde 3-phosphate. D-Glyceraldehyde 3-phosphate + Orthophosphate + NAD+ <=> 3-Phospho-D-glyceroyl phosphate + NADH + H+ (R01061, EC 1.2.1.12). Catalysed by glyceraldehyde 3-phosphate dehydrogenase (phosphorylating): QEZ52_05645, gap (QEZ52_07095), gap (QEZ52_09955).
6. D-Glyceraldehyde 3-phosphate <=> Glycerone phosphate (R01015, EC 5.3.1.1). Catalysed by triosephosphate isomerase (TIM): tpiA (QEZ52_14050).
7. Glycerone phosphate + D-Glyceraldehyde 3-phosphate <=> D-Fructose 1,6-bisphosphate. D-Fructose 1,6-bisphosphate <=> Glycerone phosphate + D-Glyceraldehyde 3-phosphate (R01068, EC 4.1.2.13). Catalysed by fructose-bisphosphate aldolase, class I: QEZ52_13555.
8. D-Fructose 1,6-bisphosphate => D-Fructose 6-phosphate. D-Fructose 1,6-bisphosphate + H2O <=> D-Fructose 6-phosphate + Orthophosphate (R00762, EC 3.1.3.11). Catalysed by fructose-1,6-bisphosphatase II / sedoheptulose-1,7-bisphosphatase: glpX (QEZ52_13375).

Reaction sequence 2
1. Pyruvate + Thiamin diphosphate => 2-(alpha-Hydroxyethyl)thiamine diphosphate. Pyruvate + Thiamin diphosphate <=> 2-(alpha-Hydroxyethyl)thiamine diphosphate + CO2 (R00014, EC 1.2.4.1). Catalysed by pyruvate dehydrogenase E1 component subunit alpha: pdhA (QEZ52_09605); pyruvate dehydrogenase E1 component subunit beta: QEZ52_09600; pyruvate dehydrogenase E1 component: QEZ52_04085, QEZ52_22945.
2. 2-(alpha-Hydroxyethyl)thiamine diphosphate + Enzyme N6-(lipoyl)lysine <=> [Dihydrolipoyllysine-residue acetyltransferase] S-acetyldihydrolipoyllysine + Thiamin diphosphate (R03270, EC 1.2.4.1). Catalysed by pyruvate dehydrogenase E1 component subunit alpha: pdhA; pyruvate dehydrogenase E1 component subunit beta: QEZ52_09600; pyruvate dehydrogenase E1 component: QEZ52_04085, QEZ52_22945.
3. [Dihydrolipoyllysine-residue acetyltransferase] S-acetyldihydrolipoyllysine <=> Acetyl-CoA + Enzyme N6-(dihydrolipoyl)lysine. Acetyl-CoA + Enzyme N6-(dihydrolipoyl)lysine <=> CoA + [Dihydrolipoyllysine-residue acetyltransferase] S-acetyldihydrolipoyllysine (R02569, EC 2.3.1.12). Catalysed by pyruvate dehydrogenase E2 component (dihydrolipoyllysine-residue acetyltransferase): QEZ52_09595.
Alternative to steps 1-3: Pyruvate => Acetyl-CoA. Pyruvate + CoA + NAD+ <=> Acetyl-CoA + CO2 + NADH + H+ (R00209, EC 1.2.1.104). Catalysed by pyruvate dehydrogenase E1 component subunit alpha: pdhA; pyruvate dehydrogenase E1 component subunit beta: QEZ52_09600; pyruvate dehydrogenase E1 component: QEZ52_04085, QEZ52_22945; dihydrolipoyl dehydrogenase: lpdA (QEZ52_00865), lpdA (QEZ52_05175), lpdA (QEZ52_09840), lpdA (QEZ52_15615); pyruvate dehydrogenase E2 component (dihydrolipoyllysine-residue acetyltransferase): QEZ52_09595.
4. Enzyme N6-(dihydrolipoyl)lysine <=> Enzyme N6-(lipoyl)lysine. Enzyme N6-(dihydrolipoyl)lysine + NAD+ <=> Enzyme N6-(lipoyl)lysine + NADH + H+ (R07618, EC 1.8.1.4). Catalysed by dihydrolipoyl dehydrogenase: lpdA.

Reaction sequence 3 (genes listed for only part of it)
1. alpha-D-Glucose => alpha-D-Glucose 6-phosphate. ATP + alpha-D-Glucose <=> ADP + alpha-D-Glucose 6-phosphate (R01786, EC 2.7.1.2). Catalysed by glucokinase: QEZ52_09695.
2. alpha-D-Glucose 6-phosphate <=> D-Fructose 6-phosphate (R13199, EC 5.3.1.9). Catalysed by glucose-6-phosphate isomerase: pgi (QEZ52_12260).
3. D-Fructose 6-phosphate => D-Fructose 1,6-bisphosphate. Reaction R00756 or R05805. No gene is listed for this step.
4. D-Fructose 1,6-bisphosphate <=> Glycerone phosphate + D-Glyceraldehyde 3-phosphate. Reaction R01068 (QEZ52_13555), as in step 7 of reaction sequence 1.
5. Glycerone phosphate <=> D-Glyceraldehyde 3-phosphate. Reaction R01015 (tpiA), as in step 6 of reaction sequence 1.
6. D-Glyceraldehyde 3-phosphate <=> 3-Phospho-D-glyceroyl phosphate. Reaction R01061 (QEZ52_05645, gap), as in step 5 of reaction sequence 1.
7. 3-Phospho-D-glyceroyl phosphate <=> 3-Phospho-D-glycerate. Reaction R01512 (QEZ52_09775), as in step 4 of reaction sequence 1.
8. 3-Phospho-D-glycerate <=> 2-Phospho-D-glycerate. Reaction R01518 (gpmI), as in step 3 of reaction sequence 1.
9. 2-Phospho-D-glycerate <=> Phosphoenolpyruvate. Reaction R00658 (eno), as in step 2 of reaction sequence 1.
10. Phosphoenolpyruvate => Pyruvate. ATP + Pyruvate <=> ADP + Phosphoenolpyruvate (R00200, EC 2.7.1.40). Catalysed by pyruvate kinase: pyk (QEZ52_04695).

Further reactions
beta-D-Glucose => beta-D-Glucose 6-phosphate. ATP + beta-D-Glucose <=> ADP + beta-D-Glucose 6-phosphate (R01600, EC 2.7.1.2). Catalysed by glucokinase: QEZ52_09695.
alpha-D-Glucose 6-phosphate <=> beta-D-Glucose 6-phosphate (R02739, EC 5.3.1.9). Catalysed by glucose-6-phosphate isomerase: pgi.
alpha-D-Glucose 6-phosphate <=> beta-D-Fructose 6-phosphate (R02740, EC 5.3.1.9). Catalysed by glucose-6-phosphate isomerase: pgi.
Pyruvate <=> Phosphoenolpyruvate. ATP + Pyruvate + Orthophosphate <=> AMP + Phosphoenolpyruvate + Diphosphate (R00206, EC 2.7.9.1). Catalysed by pyruvate, orthophosphate dikinase: QEZ52_07705.
Acetate => Acetyl-CoA. ATP + Acetate + CoA <=> AMP + Diphosphate + Acetyl-CoA (R00235, EC 6.2.1.1). Catalysed by acetyl-CoA synthetase: acs (QEZ52_08855), QEZ52_14560.
Acetaldehyde <=> Acetate. Acetaldehyde + NAD+ + H2O <=> Acetate + NADH + H+ (R00710, EC 1.2.1.3). Catalysed by aldehyde dehydrogenase (NAD+): QEZ52_02045, QEZ52_16215, QEZ52_19670, QEZ52_20495.
Ethanol <=> Acetaldehyde. Ethanol + NAD+ <=> Acetaldehyde + NADH + H+ (R00754, EC 1.1.1.1). Catalysed by S-(hydroxymethyl)glutathione dehydrogenase / alcohol dehydrogenase: QEZ52_03645, QEZ52_17300.
D-Glucose 1-phosphate <=> alpha-D-Glucose 6-phosphate (R00959, EC 5.4.2.2). Catalysed by phosphomannomutase / phosphoglucomutase: QEZ52_08545.

Other genes on the map
QEZ52_15380

The pathway described above: Glycolysis / Gluconeogenesis - Aliisedimentitalea scapharcae
KEGG pathway asca00010
Class: Metabolism > Carbohydrate metabolism

Glycolysis is the process of converting glucose into pyruvate and generating small amounts of ATP (energy) and NADH (reducing power). It is a central pathway that produces important precursor metabolites: six-carbon compounds of glucose-6P and fructose-6P and three-carbon compounds of glycerone-P, glyceraldehyde-3P, glycerate-3P, phosphoenolpyruvate, and pyruvate. Acetyl-CoA, another important precursor metabolite, is produced by oxidative decarboxylation of pyruvate. When the enzyme genes of this pathway are examined in completely sequenced genomes, the reaction steps of three-carbon compounds from glycerone-P to pyruvate form a conserved core module, which is found in almost all organisms and which sometimes contains operon structures in bacterial genomes. Gluconeogenesis is a synthesis pathway of glucose from noncarbohydrate precursors. It is essentially a reversal of glycolysis with minor variations of alternative paths.

Modules complete in this genome
Glycolysis, core module involving three-carbon compounds (M00002)
Gluconeogenesis, oxaloacetate => fructose-6P (M00003)
Pyruvate oxidation, pyruvate => acetyl-CoA (M00307)
